3,4-dihydroxybenzoate biosynthesis in Albidovulum aquaemixtae

Class: Aromatic compound metabolism. Proteins placed by automatic annotation (unreviewed entries).

Sub-pathway: 3,4-dihydroxybenzoate from 3-dehydroquinate
Step 2 of 2: 3-dehydroshikimate dehydratase (EC 4.2.1.118). Genes: hpd_2 (DEA8626_04153, A0A2R8BNW3)
  3-dehydroshikimate = 3,4-dihydroxybenzoate + H2O [RHEA:24848]
